A KEGG organism pathway
Organism: Oceanisphaera profunda (Prokaryotes > Bacteria > other Gammaproteobacteria > Oceanisphaera)
Projected from a reference pathway through KEGG orthologs, so not all of it need apply to this organism.

## Reactions
* 1D-myo-Inositol 3-phosphate => myo-Inositol. 1D-myo-Inositol 3-phosphate + H2O <=> myo-Inositol + Orthophosphate (R01187, EC 3.1.3.25). Catalysed by myo-inositol-1(or 4)-monophosphatase: CBP31_03650.
* Inositol 1-phosphate => myo-Inositol. Inositol 1-phosphate + H2O <=> myo-Inositol + Orthophosphate (R01185, EC 3.1.3.25). Catalysed by myo-inositol-1(or 4)-monophosphatase: CBP31_03650.
* Glycerone phosphate => D-Glyceraldehyde 3-phosphate. D-Glyceraldehyde 3-phosphate <=> Glycerone phosphate (R01015, EC 5.3.1.1). Catalysed by triosephosphate isomerase (TIM): CBP31_01060.
* myo-Inositol 4-phosphate => myo-Inositol. myo-Inositol 4-phosphate + H2O <=> myo-Inositol + Orthophosphate (R01186, EC 3.1.3.25). Catalysed by myo-inositol-1(or 4)-monophosphatase: CBP31_03650.

The pathway described above: Inositol phosphate metabolism - Oceanisphaera profunda
KEGG pathway opf00562
Class: Metabolism > Carbohydrate metabolism
